One subsystem of EMBL GEMs Bartonella bacilliformis KC583 KC583 ATCC 35685, a genome-scale metabolic model of Bartonella bacilliformis KC583 KC583 ATCC 35685: 4 reactions and 3 genes.
The model file names no subsystems; reactions are grouped by the subsystem or pathway that their identifiers have in BiGG, VMH, KEGG or MetaCyc, so a group may be only a fragment of its pathway.

- L-Alanine <=> D-Alanine in the cytosol. Alanine racemase (EC 5.1.1.1), encoded by alr.
- L-Asparagine + H2O => L-Aspartate + Ammonium in the cytosol. L-asparaginase (EC 3.5.1.38), encoded by BARBAKC583_RS06150.
- 2-Oxoglutarate + L-Aspartate <=> L-Glutamate + Oxaloacetate in the cytosol. Aspartate transaminase (EC 2.6.1.1), encoded by BARBAKC583_RS04725.
- L-Asparagine + H2O => L-Aspartate + Ammonium in the periplasm. L-asparaginase (EC 3.5.1.38), encoded by BARBAKC583_RS06150.

Genes: alr, BARBAKC583_RS06150, BARBAKC583_RS04725

Subsystem: Alanine and Aspartate Metabolism